Organism: Davidia involucrata
Source: MapMan bin assignment (PLAZA 5.0)

Genes assigned to this bin (1):
- Dinv16947

MapMan bin: Photosynthesis > photophosphorylation > photosystem II > photosynthetic acclimation > regulatory acetylation > lysine acetyltransferase (NSI)
Identifier: 1.1.1.5.2.1
Parent bin: Photosynthesis > photophosphorylation > photosystem II > photosynthetic acclimation > regulatory acetylation
